Organism: Beta vulgaris subsp. vulgaris
Source: MapMan bin assignment (MapMan store resource 534)

FtsH12-FtsHi subcomplex (4):
bv2_025910_kfop, bv2_047140_szjp, bv6_132870_gxut, bv9_221850_xxmt

Regulatory component YCF2 (8):
alg63331.1 alg63348.1 bv2_039360_yzyu bv4_078510_yuwp bv_011220_skzh orf393 q9mf41 q9mf42

Malate dehydrogenase component (2):
- bv5_114690_tgds
- bv5_124340_wwkd

MapMan bin: Protein translocation > chloroplast > inner envelope TIC translocation system > AAA-ATPase motor complex
Identifier: 23.1.3.4
Parent bin: Protein translocation > chloroplast > inner envelope TIC translocation system
Child terms with annotated genes: Protein translocation > chloroplast > inner envelope TIC translocation system > AAA-ATPase motor complex > FtsH12-FtsHi subcomplex (4); Protein translocation > chloroplast > inner envelope TIC translocation system > AAA-ATPase motor complex > regulatory component YCF2 (8); Protein translocation > chloroplast > inner envelope TIC translocation system > AAA-ATPase motor complex > malate dehydrogenase component (2)
